Organism: Arenimonas donghaensis DSM 18148 = HO3-R19. Proteins placed by automatic annotation (unreviewed entries).

Other members. Genes: efp (N788_00240, A0A087ML77)

Pathway: polypeptide chain elongation (protein biosynthesis) in Arenimonas donghaensis DSM 18148 = HO3-R19.
